Vancomycin resistance - Sporolactobacillus terrae
KEGG pathway stea01502
Organism: Sporolactobacillus terrae (Prokaryotes > Bacteria > Bacilli > Sporolactobacillus)
The steps and any description are KEGG's general ones. This genome's genes are matched to them by orthology.
Class: Human Diseases > Drug resistance: antimicrobial

Genes:
- C0679_14830: hypothetical protein [K08641; EC 3.4.13.22]
- C0679_05495: D-alanine--D-alanine ligase [K01921; EC 6.3.2.4]
- alr (C0679_13725): alanine racemase [K01775; EC 5.1.1.1]
- C0679_06290: UDP-N-acetylmuramoyl-tripeptide--D-alanyl-D-alanine ligase [K01929; EC 6.3.2.10]
- C0679_06295: phospho-N-acetylmuramoyl-pentapeptide-transferase [K01000; EC 2.7.8.13]
- C0679_00190: undecaprenyldiphospho-muramoylpentapeptide beta-N-acetylglucosaminyltransferase [K02563; EC 2.4.1.227]
- C0679_01020: peptidase M15 [K07260; EC 3.4.17.14]
